A KEGG organism pathway
Organism: Nocardioides euryhalodurans (Prokaryotes > Bacteria > Actinomycetota > Nocardioides)
Projected from a reference pathway through KEGG orthologs, so not all of it need apply to this organism.

Reactions:
* L-Methionine => S-Adenosyl-L-methionine. Orthophosphate + Diphosphate + S-Adenosyl-L-methionine <=> ATP + L-Methionine + H2O (R00177, EC 2.5.1.6). Catalysed by S-adenosylmethionine synthetase: EXE57_02925.
* cis-beta-D-Glucosyl-2-hydroxycinnamate => cis-2-Hydroxycinnamate. cis-beta-D-Glucosyl-2-hydroxycinnamate + H2O <=> cis-2-Hydroxycinnamate + D-Glucose (R04998, EC 3.2.1.21). Catalysed by beta-glucosidase: EXE57_12655, EXE57_13925.

Name of this pathway: Biosynthesis of various plant secondary metabolites - Nocardioides euryhalodurans
KEGG pathway noy00999
Class: Metabolism > Biosynthesis of other secondary metabolites
